Entner-Doudoroff pathway in Peteryoungia desertarenae ADMK78

Genome GCF_005860795.2 (Alphaproteobacteria); 1 of 1 orthologous groups present.

- Eda, 2-keto-3-deoxy-6-phosphogluconate aldolase (COG0800; EC 4.1.2.14): FE840_RS00570 (WP_138287990.1, 212 aa), FE840_RS04265 (WP_138286935.1, 210 aa)
  2-dehydro-3-deoxy-6-phospho-D-gluconate = D-glyceraldehyde 3-phosphate + pyruvate
